MapMan bin: Protein biosynthesis > translation initiation > Pre-Initiation Complex (PIC) module > eIF2 Met-tRNA binding factor activity > eIF2-GDP recycling complex (eIF2B) > component eIF2B-beta
Species: Lonicera japonica
Database: MapMan bin assignment (PLAZA 5.0)
Identifier: 17.4.1.2.3.2
Parent bin: Protein biosynthesis > translation initiation > Pre-Initiation Complex (PIC) module > eIF2 Met-tRNA binding factor activity > eIF2-GDP recycling complex (eIF2B)

Genes assigned to this bin (1):
- Lj9A655T38
